L-methionine biosynthesis via de novo pathway in Mycobacterium nebraskense

Class: Amino-acid biosynthesis. Proteins placed by automatic annotation (unreviewed entries).

Sub-pathway: L-homocysteine from O-succinyl-L-homoserine
Step 1 of 1. Genes: metZ (AWC17_12140, A0A0F5NJR8)
  O-succinyl-L-homoserine + hydrogen sulfide = L-homocysteine + succinate [RHEA:27826]

Sub-pathway: L-homoserine from L-aspartate
Step 1 of 3: aspartate kinase (EC 2.7.2.4). Genes: AWC17_22940 (A0A0F5N970)
  L-aspartate + ATP = 4-phospho-L-aspartate + ADP [RHEA:23776]
Step 2 of 3: aspartate-semialdehyde dehydrogenase (EC 1.2.1.11). Genes: asd (AWC17_22935, A0A1X2A2M1)
  L-aspartate 4-semialdehyde + phosphate + NADP(+) = 4-phospho-L-aspartate + NADPH + H(+) [RHEA:24284]
Step 3 of 3: homoserine dehydrogenase (EC 1.1.1.3). Genes: AWC17_05235 (A0A1X1ZFZ9)
  L-homoserine + NAD(+) = L-aspartate 4-semialdehyde + NADH + H(+) [RHEA:15757]
  L-homoserine + NADP(+) = L-aspartate 4-semialdehyde + NADPH + H(+) [RHEA:15761]

Sub-pathway: L-methionine from L-homocysteine (MetE route)
Step 1 of 1: 5-methyltetrahydropteroyltriglutamate--homocysteine S-methyltransferase (EC 2.1.1.14). Genes: metE (AWC17_00890, A0A1X1ZX89)
  5-methyltetrahydropteroyltri-L-glutamate + L-homocysteine = tetrahydropteroyltri-L-glutamate + L-methionine [RHEA:21196]

Sub-pathway: L-methionine from L-homocysteine (MetH route)
Step 1 of 1: methionine synthase (EC 2.1.1.13). Genes: AWC17_20280 (A0A1X1YTE9)
  (6S)-5-methyl-5,6,7,8-tetrahydrofolate + L-homocysteine = (6S)-5,6,7,8-tetrahydrofolate + L-methionine [RHEA:11172]

Sub-pathway: O-acetyl-L-homoserine from L-homoserine
Step 1 of 1: homoserine O-acetyltransferase (EC 2.3.1.31). Genes: metXA (AWC17_10485, A0A1X1Z5G8)
  L-homoserine + acetyl-CoA = O-acetyl-L-homoserine + CoA [RHEA:13701]
